L-proline degradation into L-glutamate in Ceraceosorus bombacis

Class: Amino-acid degradation. Proteins placed by automatic annotation (unreviewed entries).

Sub-pathway: L-glutamate from L-proline
Step 2 of 2: L-glutamate gamma-semialdehyde dehydrogenase (EC 1.2.1.88). Genes: A0A0P1BB40
  L-glutamate 5-semialdehyde + NAD(+) + H2O = L-glutamate + NADH + 2 H(+) [RHEA:30235]
